Quinolate metabolism in Lanius ludovicianus

Class: Secondary metabolite metabolism. Proteins placed by automatic annotation (unreviewed entries).

Member: aminocarboxymuconate-semialdehyde decarboxylase (EC 4.1.1.45). Genes: Acmsd (LANLUD_R01631, A0A7K5RFM8)
  (2Z,4Z)-2-amino-3-carboxymuconate 6-semialdehyde + H(+) = 2-aminomuconate 6-semialdehyde + CO2 [RHEA:16557]
